Organism: Petunia axillaris
Source: MapMan bin assignment (PLAZA 5.0)

Genes assigned to this bin (1):
- Peaxi162Scf00003g03948

MapMan bin: RNA processing > RNA 3'-end processing > snRNA maturation > DSP snRNA processing complex > nuclease component CPSF73-I
Identifier: 16.3.2.1.5
Parent bin: RNA processing > RNA 3'-end processing > snRNA maturation > DSP snRNA processing complex
